One subsystem of kma (Kluyveromyces_marxianus-GEM), a genome-scale metabolic model of Kluyveromyces marxianus: 32 reactions and 20 genes.

reaction | equation | compartment | EC | gene rule | PMID
R01018 C3 (CTP+Dolichol=>CDP+Dolichylphosphate) | CTP + dolichol => CDP + dolichyl phosphate | cytoplasm | - | SEC59_KLMA_60419 | -
R01005 C3 (UDP-glucose+Dolichylphosphate=>UDP+Dolichylbeta-D-glucosylphosphate) | dolichyl phosphate + UDP-D-glucose => dolichyl beta-D-glucosyl phosphate + UDP | cytoplasm | - | ALG5_KLMA_70223 | -
R01009 C3 (GDP-mannose+Dolichylphosphate=>GDP+DolichylphosphateD-mannose) | dolichyl phosphate + GDP-alpha-D-mannose => dolichyl D-mannosyl phosphate + GDP | cytoplasm | - | DPM1_KLMA_40471 | -
R05969 C3 (UDP-N-acetyl-alpha-D-glucosamine+Dolichylphosphate<=>UMP+N-Acetyl-D-glucosaminyldiphosphodolichol) | dolichyl phosphate + UDP-N-acetyl-alpha-D-glucosamine <=> G00001 + UMP | cytoplasm | - | ALG7_KLMA_20405 | -
R05970 C3 (UDP-N-acetyl-D-glucosamine+N-Acetyl-D-glucosaminyldiphosphodolichol<=>UDP+N,N'-Chitobiosyldiphosphodolichol) | G00001 + G10610 <=> G00002 + G10619 | cytoplasm | - | ALG14_KLMA_40126 and ALG13_KLMA_50144 | -
R05972 C3 (GDP-D-mannose+N,N'-Chitobiosyldiphosphodolichol<=>GDP+G00003) | G00002 + G10614 <=> G00003 + G10620 | cytoplasm | - | ALG1_KLMA_80292 | -
R05973 C3 (GDP-D-mannose+G00003<=>GDP+G00004) | G00003 + G10614 <=> G00004 + G10620 | cytoplasm | - | ALG2_KLMA_40539 | -
R06238 C3 (GDP-D-mannose+G00004<=>GDP+G00005) | G00004 + G10614 <=> G00005 + G10620 | cytoplasm | - | ALG2_KLMA_40539 | -
R06127 C3 (G00005+GDP-D-mannose<=>G10526+GDP) | G00005 + G10614 <=> G10526 + G10620 | cytoplasm | - | ALG11_KLMA_80151 | -
R06128 C3 (G10526+GDP-D-mannose<=>G00006+GDP) | G10526 + G10614 <=> G00006 + G10620 | cytoplasm | - | ALG11_KLMA_80151 | -
R06258 C3 (DolichylphosphateD-mannose+G00006<=>Dolichylphosphate+G10595) | G00006 + G10617 <=> G10595 + G10622 | cytoplasm | - | ALG3_KLMA_80379 | -
R06259 C3 (DolichylphosphateD-mannose+G10595<=>Dolichylphosphate+G10596) | G10595 + G10617 <=> G10596 + G10622 | cytoplasm | - | ALG9_KLMA_50609 | -
R06260 C3 (DolichylphosphateD-mannose+G10596<=>Dolichylphosphate+G10597) | G10596 + G10617 <=> G10597 + G10622 | cytoplasm | - | ALG12_KLMA_70199 | -
R06261 C3 (DolichylphosphateD-mannose+G10597<=>Dolichylphosphate+G00007) | G10597 + G10617 <=> G00007 + G10622 | cytoplasm | - | ALG9_KLMA_50609 | -
R06262_c | G00007 + G10618 <=> G10598 + G10622 | cytoplasm | 2.4.1.- | ALG6_KLMA_80037 | -
R06263 C3 (DolichylD-glucosylphosphate+G10598<=>Dolichylphosphate+G10599) | G10598 + G10618 <=> G10599 + G10622 | cytoplasm | - | ALG8_KLMA_30269 | -
R06264 C3 (DolichylD-glucosylphosphate+G10599<=>Dolichylphosphate+G00008) | G10599 + G10618 <=> G00008 + G10622 | cytoplasm | - | ALG10_KLMA_60055 | -
R05976 C3 (Proteinasparagine+G00008<=>Dolichyldiphosphate+G00009) | G00008 + protein asparagine <=> dolichyl diphosphate + G00009 | cytoplasm | - | STT3_KLMA_30378 | -
R01004 C3 (Dolichyldiphosphate+H2O=>Dolichylphosphate+Orthophosphate) | dolichyl diphosphate + H2O => dolichyl phosphate + phosphate | cytoplasm | - | CAX4_KLMA_50192 | -
R05979 C3 (H2O+G00009<=>D-Glucose+G00171) | G00009 + H2O <=> D-glucose + G00171 | cytoplasm | - | CWH41_KLMA_20048 | -
R05981 C3 (H2O+G00010<=>D-Glucose+G00011) | G00010 + H2O <=> D-glucose + G00011 | cytoplasm | - | ROT2_KLMA_20272 | -
R05982 C3 (G00011+4H2O<=>G00012+4D-Mannose) | G00011 + 4 H2O <=> 4 D-mannose + G00012 | cytoplasm | - | MNS1_KLMA_40509 | -
R01018 C8 (CTP+Dolichol=>CDP+Dolichylphosphate) | CTP + dolichol => CDP + dolichyl phosphate | endoplasmic Reticulum | - | SEC59_KLMA_60419 | -
R01005 C8 (UDP-glucose+Dolichylphosphate=>UDP+Dolichylbeta-D-glucosylphosphate) | dolichyl phosphate + UDP-D-glucose => dolichyl beta-D-glucosyl phosphate + UDP | endoplasmic Reticulum | - | ALG5_KLMA_70223 | -
R05980 C8 (H2O+G00171<=>D-Glucose+G00010) | G00171 + H2O <=> D-glucose + G00010 | endoplasmic Reticulum | - | ROT2_KLMA_20272 | -
R06258 C8 (DolichylphosphateD-mannose+G00006<=>Dolichylphosphate+G10595) | G00006 + G10617 <=> G10595 + G10622 | endoplasmic Reticulum | - | ALG3_KLMA_80379 | -
R06259 C8 (DolichylphosphateD-mannose+G10595<=>Dolichylphosphate+G10596) | G10595 + G10617 <=> G10596 + G10622 | endoplasmic Reticulum | - | ALG9_KLMA_50609 | -
R06260 C8 (DolichylphosphateD-mannose+G10596<=>Dolichylphosphate+G10597) | G10596 + G10617 <=> G10597 + G10622 | endoplasmic Reticulum | - | ALG12_KLMA_70199 | -
R06261 C8 (DolichylphosphateD-mannose+G10597<=>Dolichylphosphate+G00007) | G10597 + G10617 <=> G00007 + G10622 | endoplasmic Reticulum | - | ALG9_KLMA_50609 | -
R06263 C8 (DolichylD-glucosylphosphate+G10598<=>Dolichylphosphate+G10599) | G10598 + G10618 <=> G10599 + G10622 | endoplasmic Reticulum | - | ALG8_KLMA_30269 | -
R06264 C8 (DolichylD-glucosylphosphate+G10599<=>Dolichylphosphate+G00008) | G10599 + G10618 <=> G00008 + G10622 | endoplasmic Reticulum | - | ALG10_KLMA_60055 | -
R05976 C8 (Proteinasparagine+G00008<=>Dolichyldiphosphate+G00009) | G00008 + protein asparagine <=> dolichyl diphosphate + G00009 | endoplasmic Reticulum | - | STT3_KLMA_30378 | -

Subsystem: N-Glycan biosynthesis